Fluid shear stress and atherosclerosis - Arvicanthis niloticus (African grass rat)
KEGG pathway anu05418
Organism: Arvicanthis niloticus (African grass rat) (Eukaryotes > Animals > Mammals > Rodents)
Projected from a reference pathway through KEGG orthologs, so not all of it need apply to this organism.
Class: Human Diseases > Cardiovascular disease

Interactions and regulation (reference wiring, genes placed by orthology)
  Tetrahydrobiopterin is linked to Nos3 (relation type not given).
  Nos3 activates Nitric oxide.
  Heparan sulfate/Chondroitin sulfate/Hyaluronate binds Gpc1 group (Gpc1, Sdc1, Sdc2, Sdc4).
  Gpc1 group indirectly activates the complex of Nos3 + Cav1/Cav2/Cav3 + Calm1 group (Calm1, Calml4, Calm3, Calml3, Calml5, Calm2, 117715216 [CALM], 117722538 [CALM]) + Hsp90aa1 group (Hsp90aa1, Hsp90ab1, Hsp90b1, 117694347 [HSP90A], 117695077 [HSP90A], 117721709 [HSP90A]).
  Calcium cation indirectly activates Nos3.
  Keap1 dissociates from Nfe2l2.
  Nfe2l2 induces expression of Hmox1, Gsto2 group (Gsto2, Gsto1, Gstm4, Mgst2, Gstm3, Mgst1, Mgst3, Gstt2b, 117706587 [GST], 117706588 [GST], 117706589 [GST], 117706590 [GST], 117706591 [GST], 117706592 [GST], 117712654 [GST], 117712712 [GST], 117712791 [GST], 117722371 [GST], 117722373 [GST], 117722423 [GST], 117722532 [GST], 117722661 [GST], 117724528 [GST], 117724531 [GST], 117724532 [GST], 117698262 [GSTP], 117698288 [GSTP], 117722448 [GSTP]), Nqo1, Sqstm1, Txn/Txn2, Nos3, Nppc, Ass1, Thbd and Plat.
  Pecam1 indirectly activates Pik3cb group (Pik3cb, Pik3ca, Pik3cd, Pik3r3, Pik3r2, Pik3r1).
  Pik3cb group indirectly activates Akt1/Akt2/Akt3 and Itga2b/Itgav/Itgb3.
  Akt1/Akt2/Akt3 activates Nos3 by phosphorylation.
  Itga2b/Itgav/Itgb3 activates Src.
  Src activates Ptk2 by phosphorylation.
  Ptk2 indirectly activates Akt1/Akt2/Akt3.
  Ptk2 activates Arhgef2.
  Arhgef2 activates Rhoa/117715446 [RHOA].
  Rhoa/117715446 [RHOA] activates Actb/Actg1.
  The complex of Cdh5 + Kdr + Ctnnb1 indirectly activates Prkaa2/Prkaa1 and Pik3cb group.
  Map2k5 activates Mapk7 by phosphorylation.
  Mapk7 activates Nfe2l2 by phosphorylation.
  Mef2a/Mef2c induces expression of Klf2.
  Klf2 induces expression of Hmox1, Gsto2 group, Nqo1, Sqstm1, Txn/Txn2, Nos3, Nppc, Ass1, Thbd and Plat.
  Klf2 binds Nfkb1/Rela.
  Nfkb1/Rela induces expression of Mmp2/Mmp9/117701832 [MMP2], Ctsv, 117709856 [CCL2]/117711484 [CCL2], Vcam1, Icam1, Sele/117716615 [SELE], Tnf, Il1a/Il1b, Ifng, Pdgfa/Pdgfb, Edn1 and Vegfa.
  Nfe2l2 indirectly activates Dusp1.
  Dusp1 inhibits Mapk8/Mapk9 and Mapk12 group (Mapk12, Mapk11, Mapk14, Mapk13) by phosphorylation.
  Mapk12 group activates Fos/Jun by phosphorylation.
  Fos/Jun induces expression of Mmp2/Mmp9/117701832 [MMP2], Ctsv, 117709856 [CCL2]/117711484 [CCL2], Vcam1, Icam1, Sele/117716615 [SELE], Tnf, Il1a/Il1b, Ifng, Pdgfa/Pdgfb, Edn1 and Vegfa.
  Mapk8/Mapk9 activates Fos/Jun by phosphorylation.
  The complex of Cdh5 + Pecam1 + Kdr indirectly activates Itgav/Itgb3.
  Itgav/Itgb3 indirectly activates Nfkb1/Rela.
  Tnfrsf1a indirectly activates Map3k7 and Map3k5.
  Map3k7 activates Ikbkg group (Ikbkg, Chuk, Ikbkb, 117701914 [IKBKA]) by phosphorylation.
  Ikbkg group indirectly activates Nfkb1/Rela.
  Map3k5 activates Map2k4/Map2k7 and Map2k4/Map2k6 by phosphorylation.
  Map2k4/Map2k6 activates Mapk12 group by phosphorylation.
  Map2k4/Map2k7 activates Mapk8/Mapk9 by phosphorylation.
  Il1r1/Il1r2 indirectly activates Map3k7 and Map3k5.
  Tp53 binds Sumo1 group (Sumo1, Sumo2, Sumo3, 117712909 [SUMO], 117722044 [SUMO], 117722632 [SUMO], 117724893 [SUMO]).
  Bmp4 activates Bmpr2 group (Bmpr2, Acvr2a, Acvr2b, Acvr1, Bmpr1a, Bmpr1b).
  Bmpr2 group indirectly activates the complex of Nox1 + Cyba + Ncf1 + Ncf2 + Rac1/Rac2/Rac3.
  The complex of Nox1 + Cyba + Ncf1 + Ncf2 + Rac1/Rac2/Rac3 indirectly activates Superoxide.
  Peroxynitrite indirectly activates Prkcz.
  Prkcz inhibits Mapk7 by phosphorylation.
  Prkcz binds Pias4.
  The complex of Pias4 + Prkcz activates the complex of Tp53 + Sumo1 group.
  Tp53 indirectly inhibits Bcl2.

Genes
  Nqo1 (117723471): NAD(P)H dehydrogenase [quinone] 1 [K00355; EC 1.6.5.2]
  Hmox1 (117723006): heme oxygenase 1 [K00510; EC 1.14.14.18]
  Gsto2 (117704700): glutathione S-transferase omega-2 [K00799; EC 2.5.1.18]
  Gsto1 (117704706): glutathione S-transferase omega-1 [K00799; EC 2.5.1.18]
  117706587: glutathione S-transferase Mu 1 [K00799; EC 2.5.1.18]
  117706588: glutathione S-transferase Mu 2 [K00799; EC 2.5.1.18]
  117706589: glutathione S-transferase Mu 7 isoform X2 [K00799; EC 2.5.1.18]
  117706590: glutathione S-transferase Mu 2-like isoform X1 [K00799; EC 2.5.1.18]
  117706591: glutathione S-transferase Mu 3 [K00799; EC 2.5.1.18]
  117706592: glutathione S-transferase Mu 6 isoform X1 [K00799; EC 2.5.1.18]
  Gstm4 (117706595): glutathione S-transferase Mu 4 [K00799; EC 2.5.1.18]
  Mgst2 (117707482): microsomal glutathione S-transferase 2 [K00799; EC 2.5.1.18]
  Gstm3 (117707765): glutathione S-transferase Mu 3 [K00799; EC 2.5.1.18]
  117712654: glutathione S-transferase alpha-4 [K00799; EC 2.5.1.18]
  117712712: glutathione S-transferase alpha-2-like [K00799; EC 2.5.1.18]
  117712791: glutathione S-transferase alpha-2 [K00799; EC 2.5.1.18]
  Mgst1 (117715441): microsomal glutathione S-transferase 1 [K00799; EC 2.5.1.18]
  Mgst3 (117716150): microsomal glutathione S-transferase 3 [K00799; EC 2.5.1.18]
  117722371: glutathione S-transferase A3 [K00799; EC 2.5.1.18]
  117722373: glutathione S-transferase-like isoform X3 [K00799; EC 2.5.1.18]
  117722423: glutathione S-transferase-like isoform X1 [K00799; EC 2.5.1.18]
  117722532: glutathione S-transferase alpha-3 [K00799; EC 2.5.1.18]
  117722661: glutathione S-transferase A6 isoform X1 [K00799; EC 2.5.1.18]
  117724528: glutathione S-transferase theta-3 [K00799; EC 2.5.1.18]
  117724531: glutathione S-transferase theta-1 isoform X2 [K00799; EC 2.5.1.18]
  117724532: glutathione S-transferase theta-4 [K00799; EC 2.5.1.18]
  Gstt2b (117724949): glutathione S-transferase theta-2B [K00799; EC 2.5.1.18]
  Pik3cb (117693421): phosphatidylinositol 4,5-bisphosphate 3-kinase catalytic subunit beta isoform [K00922; EC 2.7.1.153]
  Pik3ca (117706649): phosphatidylinositol 4,5-bisphosphate 3-kinase catalytic subunit alpha isoform [K00922; EC 2.7.1.153]
  Pik3cd (117708986): phosphatidylinositol 4,5-bisphosphate 3-kinase catalytic subunit delta isoform isoform X1 [K00922; EC 2.7.1.153]
  Plat (117721812): tissue-type plasminogen activator [K01343; EC 3.4.21.68]
  Ctsv (117713897): cathepsin L2 [K01365; EC 3.4.22.15]
  117701832: 72 kDa type IV collagenase [K01398; EC 3.4.24.24]
  Mmp2 (117723004): 72 kDa type IV collagenase [K01398; EC 3.4.24.24]
  Mmp9 (117704142): matrix metalloproteinase-9 [K01403; EC 3.4.24.35]
  Ass1 (117703403): argininosuccinate synthase [K01940; EC 6.3.4.5]
  Ctnnb1 (117693212): catenin beta-1 [K02105]
  Bcl2 (117716348): apoptosis regulator Bcl-2 isoform X1 [K02161]
  Calm1 (117697522): calmodulin-1 [K02183]
  Calml4 (117699053): calmodulin-like protein 4 isoform X1 [K02183]
  Calm3 (117700456): calmodulin-3 [K02183]
  Calml3 (117713333): calmodulin-like protein 3 [K02183]
  Calml5 (117713892): calmodulin-like protein 5 [K02183]
  117715216: calmodulin [K02183]
  Calm2 (117716931): calmodulin-2 [K02183]
  117722538: calmodulin [K02183]
  Calm1 (143436876): calmodulin-1 [K02183]
  Calml4 (143439388): calmodulin-like protein 4 isoform X1 [K02183]
  Calm3 (143440491): calmodulin-3 [K02183]
  Nfkb1 (117707042): nuclear factor NF-kappa-B p105 subunit isoform X1 [K02580]
  Pik3r3 (117708961): phosphatidylinositol 3-kinase regulatory subunit gamma isoform X1 [K02649]
  Pik3r2 (117721973): phosphatidylinositol 3-kinase regulatory subunit beta isoform X1 [K02649]
  Pik3r1 (117723761): phosphatidylinositol 3-kinase regulatory subunit alpha isoform X2 [K02649]
  Tnf (117724681): tumor necrosis factor isoform X1 [K03156]
  Tnfrsf1a (117714946): tumor necrosis factor receptor superfamily member 1A [K03158]
  Txn (117708154): thioredoxin [K03671]
  Txn2 (117719031): thioredoxin [K03671]
  Thbd (117703873): thrombomodulin [K03907]
  117694347: LOW QUALITY PROTEIN: heat shock protein HSP 90-beta-like [K04079]
  117695077: LOW QUALITY PROTEIN: heat shock protein HSP 90-beta-like [K04079]
  Hsp90aa1 (117697557): heat shock protein HSP 90-alpha [K04079]
  117721709: heat shock protein HSP 90-beta-like [K04079]
  Hsp90ab1 (117722670): heat shock protein HSP 90-beta [K04079]
  Hsp90aa1 (143436766): heat shock protein HSP 90-alpha [K04079]
  Pdgfa (117698163): platelet-derived growth factor subunit A isoform X1 [K04359]
  Pdgfa (143438011): platelet-derived growth factor subunit A [K04359]
  Fos (117697448): proto-oncogene c-Fos [K04379]
  Fos (143436951): protein c-Fos [K04379]
  Il1a (117704255): interleukin-1 alpha [K04383]
  Il1r1 (117722628): interleukin-1 receptor type 1 [K04386]
  Il1r2 (117722520): interleukin-1 receptor type 2 [K04387]
  Rac1 (117697870): ras-related C3 botulinum toxin substrate 1 isoform X1 [K04392]
  Rac1 (143438080): ras-related C3 botulinum toxin substrate 1 isoform X1 [K04392]
  Map3k5 (117701010): mitogen-activated protein kinase kinase kinase 5 [K04426; EC 2.7.11.25]
  Map3k5 (143441024): mitogen-activated protein kinase kinase kinase 5 isoform X1 [K04426; EC 2.7.11.25]
  Map3k7 (117698575): mitogen-activated protein kinase kinase kinase 7 isoform X1 [K04427; EC 2.7.11.25]
  Map3k7 (143438461): mitogen-activated protein kinase kinase kinase 7 isoform X1 [K04427; EC 2.7.11.25]
  Map2k4 (117710639): dual specificity mitogen-activated protein kinase kinase 4 isoform X1 [K04430; EC 2.7.12.2]
  Map2k7 (117697775): dual specificity mitogen-activated protein kinase kinase 7 isoform X1 [K04431; EC 2.7.12.2]
  Map2k7 (143438140): dual specificity mitogen-activated protein kinase kinase 7 isoform X1 [K04431; EC 2.7.12.2]
  Map2k6 (117710811): dual specificity mitogen-activated protein kinase kinase 6 isoform X1 [K04433; EC 2.7.12.2]
  Mapk8 (117705037): mitogen-activated protein kinase 8 isoform X1 [K04440; EC 2.7.11.24]
  Mapk9 (117709966): mitogen-activated protein kinase 9 isoform X1 [K04440; EC 2.7.11.24]
  Mapk12 (117718601): mitogen-activated protein kinase 12 isoform X1 [K04441; EC 2.7.11.24]
  Mapk11 (117718602): mitogen-activated protein kinase 11 [K04441; EC 2.7.11.24]
  Mapk14 (117724304): mitogen-activated protein kinase 14 isoform X1 [K04441; EC 2.7.11.24]
  Mapk13 (117724423): mitogen-activated protein kinase 13 [K04441; EC 2.7.11.24]
  Jun (117709069): transcription factor AP-1 [K04448]
  Tp53 (117710574): cellular tumor antigen p53 [K04451]
  Mef2c (117700449): myocyte-specific enhancer factor 2C isoform X1 [K04454]
  Mef2c (143440361): myocyte-specific enhancer factor 2C isoform X1 [K04454]
  Akt1 (117697536): RAC-alpha serine/threonine-protein kinase isoform X1 [K04456; EC 2.7.11.1]
  Akt2 (117706636): RAC-beta serine/threonine-protein kinase isoform X1 [K04456; EC 2.7.11.1]
  Akt3 (117721481): RAC-gamma serine/threonine-protein kinase isoform X1 [K04456; EC 2.7.11.1]
  Akt1 (143436721): RAC-alpha serine/threonine-protein kinase [K04456; EC 2.7.11.1]
  Map2k5 (117699356): dual specificity mitogen-activated protein kinase kinase 5 isoform X1 [K04463; EC 2.7.12.2]
  Map2k5 (143439392): dual specificity mitogen-activated protein kinase kinase 5 isoform X1 [K04463; EC 2.7.12.2]
  Mapk7 (117710519): mitogen-activated protein kinase 7 isoform X1 [K04464; EC 2.7.11.24]
  117701914: inhibitor of nuclear factor kappa-B kinase subunit alpha-like [K04467; EC 2.7.11.10]
  Chuk (117712831): inhibitor of nuclear factor kappa-B kinase subunit alpha isoform X1 [K04467; EC 2.7.11.10]
  117715446: Ras homolog gene family, member A [K04513]
  Rhoa (117725075): transforming protein RhoA [K04513]
  Il1b (117704054): interleukin-1 beta isoform X1 [K04519]
  Bmp4 (117706351): bone morphogenetic protein 4 [K04662]
  Acvr2a (117703021): activin receptor type-2A isoform X1 [K04670; EC 2.7.11.30]
  Bmpr2 (117706127): bone morphogenetic protein receptor type-2 isoform X1 [K04671; EC 2.7.11.30]
  Bmpr1a (117705188): bone morphogenetic protein receptor type-1A [K04673; EC 2.7.11.30]
  Acvr1 (117703658): activin receptor type-1 [K04675; EC 2.7.11.30]
  Ifng (117696651): interferon gamma [K04687]
  Ifng (143435727): interferon gamma [K04687]
  Rela (117722582): transcription factor p65 [K04735]
  Trpv4 (143437601): transient receptor potential cation channel subfamily V member 4 [K04973]
  Kdr (117712867): vascular endothelial growth factor receptor 2 [K05098; EC 2.7.10.1]
  Vegfa (117722213): vascular endothelial growth factor A isoform X1 [K05448]
  Nfe2l2 (117703103): nuclear factor erythroid 2-related factor 2 isoform X1 [K05638]
  Actb (117697924): actin, cytoplasmic 1 [K05692]
  Actg1 (117710865): actin, cytoplasmic 2 [K05692]
  Actb (143438064): actin beta/gamma 1 [K05692]
  Src (117703400): proto-oncogene tyrosine-protein kinase Src isoform X1 [K05704; EC 2.7.10.2]
  Ptk2 (117718495): focal adhesion kinase 1 isoform X1 [K05725; EC 2.7.10.2]
  Sdc1 (117716953): syndecan-1 [K06257]
  Cav1 (117720387): caveolin-1 [K06278]
  Pecam1 (117711878): platelet endothelial cell adhesion molecule isoform X1 [K06471]
  Itga2b (117709947): integrin alpha-IIb [K06476]
  Itgav (117702960): integrin alpha-V isoform X1 [K06487]
  Icam1 (117714210): intercellular adhesion molecule 1 [K06490]
  Itgb3 (117710850): integrin beta-3 [K06493]
  Sele (117716481): E-selectin [K06494]
  117716615: E-selectin-like [K06494]
  Vcam1 (117707792): vascular cell adhesion protein 1 [K06527]
  Cdh5 (117722854): cadherin-5 [K06533]
  Prkaa2 (117708512): 5'-AMP-activated protein kinase catalytic subunit alpha-2 isoform X1 [K07198; EC 2.7.11.31]
  Prkaa1 (117723868): 5'-AMP-activated protein kinase catalytic subunit alpha-1 isoform X1 [K07198; EC 2.7.11.31]
  Ikbkb (117721547): inhibitor of nuclear factor kappa-B kinase subunit beta isoform X3 [K07209; EC 2.7.11.10]
  Ikbkg (117695513): NF-kappa-B essential modulator isoform X1 [K07210]
  Rac2 (117718817): ras-related C3 botulinum toxin substrate 2 [K07860]
  Rac3 (117710799): ras-related C3 botulinum toxin substrate 3 [K07861]
  Nox1 (117694331): NADPH oxidase 1 isoform X1 [K08008]
  Cyba (117723186): cytochrome b-245 light chain [K08009]
  Ncf2 (117716279): neutrophil cytosol factor 2 [K08010]
  Ncf1 (117698038): neutrophil cytosol factor 1 isoform X1 [K08011]
  Ncf1 (143437866): neutrophil cytosol factor 1 [K08011]
  Gpc1 (117722229): glypican 1 [K08107]
  Mef2a (117704322): myocyte-specific enhancer factor 2A isoform X1 [K09260]
  Hsp90b1 (117696239): endoplasmin [K09487]
  Hsp90b1 (143436032): endoplasmin [K09487]
  Keap1 (117713629): kelch-like ECH-associated protein 1 [K10456]
  Sumo1 (117705970): small ubiquitin-related modifier 1 isoform X1 [K12160]
  Sumo2 (117711785): small ubiquitin-related modifier 2 [K12160]
  117712909: small ubiquitin-related modifier 2-like [K12160]
  117722044: small ubiquitin-related modifier 2-like [K12160]
  117722632: small ubiquitin-related modifier 2-like [K12160]
  Sumo3 (117724785): small ubiquitin-related modifier 3 isoform X1 [K12160]
  117724893: small ubiquitin-related modifier 1-like [K12160]
  Nppc (117722598): natriuretic peptide C [K12336]
  Arhgef2 (117706621): rho guanine nucleotide exchange factor 2 isoform X1 [K12791]
  Cav2 (117720388): caveolin-2 [K12958]
  Cav3 (117715206): caveolin-3 [K12959]
  Nos3 (117720753): nitric oxide synthase, endothelial [K13242; EC 1.14.13.39]
  Bmpr1b (117707585): bone morphogenetic protein receptor type-1B isoform X1 [K13578; EC 2.7.11.30]
  Acvr2b (117693679): activin receptor type-2B isoform X3 [K13596; EC 2.7.11.30]
  Sqstm1 (117710045): sequestosome-1 isoform X1 [K14381]
  117709856: C-C motif chemokine 2 [K14624]
  117711484: C-C motif chemokine 12-like [K14624]
  Pias4 (143435801): E3 SUMO-protein ligase PIAS4 isoform X1 [K16065; EC 2.3.2.27]
  Sdc2 (117718788): syndecan-2 [K16336]
  Sdc4 (117703086): syndecan 4 [K16338]
  Edn1 (117713961): endothelin-1 [K16366]
  Pdgfb (117718445): platelet-derived growth factor subunit B [K17386]
  Klf2 (117721446): Krueppel-like factor 2 [K17845]
  Prkcz (117708435): protein kinase C zeta type isoform X1 [K18952; EC 2.7.11.13]
  Dusp1 (117711593): dual specificity protein phosphatase 1 [K21278; EC 3.1.3.16, 3.1.3.48]
  117698262: glutathione S-transferase P 1 [K23790; EC 2.5.1.18]
  117698288: glutathione S-transferase P 1 isoform X1 [K23790; EC 2.5.1.18]
  117722448: glutathione S-transferase P 2-like isoform X1 [K23790; EC 2.5.1.18]
